Organism: Sorghum bicolor
Source: MapMan bin assignment (PLAZA 5.0)

Regulatory protein (2):
- LOC8071493 (uncharacterized LOC8071493)
- Sobic.001G152100

Transcription factor (1):
- LOC8060007 (PHD finger protein MALE MEIOCYTE DEATH 1)

Homolog pairing factor (4):
Sobic.010G025100, Sobic.002G265001, LOC8054785, LOC8068402

Chromosome axis protein (1):
- LOC8077207 (meiosis-specific protein PAIR3)

Chromosome axis protein (2):
- LOC8054433 (centrosomal protein of 152 kDa)
- LOC8079660 (uncharacterized LOC8079660)

MapMan bin: Cell cycle organisation > mitosis and meiosis > meiotic recombination > meiotic initiation
Identifier: 13.3.5.1
Parent bin: Cell cycle organisation > mitosis and meiosis > meiotic recombination
Child terms with annotated genes: Cell cycle organisation > mitosis and meiosis > meiotic recombination > meiotic initiation > regulatory protein (DYAD/SWI1) (2); Cell cycle organisation > mitosis and meiosis > meiotic recombination > meiotic initiation > transcription factor (MMD1/DUET) (1); Cell cycle organisation > mitosis and meiosis > meiotic recombination > meiotic initiation > homolog pairing factor (ASY1) (4); Cell cycle organisation > mitosis and meiosis > meiotic recombination > meiotic initiation > chromosome axis protein (ASY3) (1); Cell cycle organisation > mitosis and meiosis > meiotic recombination > meiotic initiation > chromosome axis protein (ASY4) (2)
